AMP biosynthesis via de novo pathway in Paenibacillus piri

Class: Purine metabolism. Proteins placed by automatic annotation (unreviewed entries).

Sub-pathway: AMP from IMP
Step 1 of 2: adenylosuccinate synthase (EC 6.3.4.4). Genes: purA (E1757_12710, A0A4R5KR49), purA (E1757_23435, A0A4V2ZSS9)
  IMP + L-aspartate + GTP = N(6)-(1,2-dicarboxyethyl)-AMP + GDP + phosphate + 2 H(+) [RHEA:15753]
Step 2 of 2: adenylosuccinate lyase (EC 4.3.2.2). Genes: purB (E1757_20850, A0A4R5KK69)
  (2S)-2-[5-amino-1-(5-phospho-beta-D-ribosyl)imidazole-4-carboxamido]succinate = 5-amino-1-(5-phospho-beta-D-ribosyl)imidazole-4-carboxamide + fumarate [RHEA:23920]
  N(6)-(1,2-dicarboxyethyl)-AMP = fumarate + AMP [RHEA:16853]
